# Protein homeostasis > autophagy > phagophore expansion > ATG8-phosphatidylethanolamine conjugation system > ATG8-maturation peptidase (ATG4)

Organism: Beta vulgaris
Source: MapMan bin assignment (PLAZA 5.0)

Genes assigned to this bin (1):
- EL10Ac3g06192

Identifier: 19.3.3.4.2
Parent bin: Protein homeostasis > autophagy > phagophore expansion > ATG8-phosphatidylethanolamine conjugation system
